Organism: Slackia exigua ATCC 700122. Proteins placed by automatic annotation (unreviewed entries).

Sub-pathway: L-histidine from 5-phospho-alpha-D-ribose 1-diphosphate
Step 1 of 9: ATP phosphoribosyltransferase (EC 2.4.2.17). Genes: hisG (HMPREF0762_01725, D0WIQ0)
  1-(5-phospho-beta-D-ribosyl)-ATP + diphosphate = 5-phospho-alpha-D-ribose 1-diphosphate + ATP [RHEA:18473]
Step 3 of 9: phosphoribosyl-AMP cyclohydrolase (EC 3.5.4.19); phosphoribosyl-ATP diphosphatase (EC 3.6.1.31). Genes: hisE (HMPREF0762_01719, D0WIP4)
  1-(5-phospho-beta-D-ribosyl)-5'-AMP + H2O = 1-(5-phospho-beta-D-ribosyl)-5-[(5-phospho-beta-D-ribosylamino)methylideneamino]imidazole-4-carboxamide [RHEA:20049]
  1-(5-phospho-beta-D-ribosyl)-ATP + H2O = 1-(5-phospho-beta-D-ribosyl)-5'-AMP + diphosphate + H(+) [RHEA:22828]
Step 4 of 9: 1-(5-phosphoribosyl)-5-[(5-phosphoribosylamino)methylideneamino]imidazole-4-carboxamide isomerase (EC 5.3.1.16). Genes: hisA (HMPREF0762_01721, D0WIP6)
  1-(5-phospho-beta-D-ribosyl)-5-[(5-phospho-beta-D-ribosylamino)methylideneamino]imidazole-4-carboxamide = 5-[(5-phospho-1-deoxy-D-ribulos-1-ylimino)methylamino]-1-(5-phospho-beta-D-ribosyl)imidazole-4-carboxamide [RHEA:15469]
Step 5 of 9: imidazole glycerol-phosphate synthase (EC 4.3.2.10). Genes: hisF (HMPREF0762_01720, D0WIP5)
  5-[(5-phospho-1-deoxy-D-ribulos-1-ylimino)methylamino]-1-(5-phospho-beta-D-ribosyl)imidazole-4-carboxamide + L-glutamine = D-erythro-1-(imidazol-4-yl)glycerol 3-phosphate + 5-amino-1-(5-phospho-beta-D-ribosyl)imidazole-4-carboxamide + L-glutamate + H(+) [RHEA:24793]
Step 5 of 9: imidazole glycerol-phosphate synthase (EC 4.3.2.10); glutaminase (EC 3.5.1.2). Genes: hisH (HMPREF0762_01722, D0WIP7)
  5-[(5-phospho-1-deoxy-D-ribulos-1-ylimino)methylamino]-1-(5-phospho-beta-D-ribosyl)imidazole-4-carboxamide + L-glutamine = D-erythro-1-(imidazol-4-yl)glycerol 3-phosphate + 5-amino-1-(5-phospho-beta-D-ribosyl)imidazole-4-carboxamide + L-glutamate + H(+) [RHEA:24793]
  L-glutamine + H2O = L-glutamate + NH4(+) [RHEA:15889]
Step 6 of 9: imidazoleglycerol-phosphate dehydratase (EC 4.2.1.19). Genes: hisB (HMPREF0762_01723, D0WIP8)
  D-erythro-1-(imidazol-4-yl)glycerol 3-phosphate = 3-(imidazol-4-yl)-2-oxopropyl phosphate + H2O [RHEA:11040]
Step 7 of 9: histidinol-phosphate transaminase (EC 2.6.1.9). Genes: hisC (HMPREF0762_01724, D0WIP9)
  L-histidinol phosphate + 2-oxoglutarate = 3-(imidazol-4-yl)-2-oxopropyl phosphate + L-glutamate [RHEA:23744]
Step 8 of 9: histidinol-phosphatase (EC 3.1.3.15). Genes: HMPREF0762_01718 (D0WIP3)
  L-histidinol phosphate + H2O = L-histidinol + phosphate [RHEA:14465]
Step 9 of 9: histidinol dehydrogenase (EC 1.1.1.23). Genes: hisD (HMPREF0762_00596, D0WFJ7)
  L-histidinol + 2 NAD(+) + H2O = L-histidine + 2 NADH + 3 H(+) [RHEA:20641]

Pathway: L-histidine biosynthesis (amino-acid biosynthesis) in Slackia exigua ATCC 700122.
